Enzyme classification > EC_1 oxidoreductases > EC_1.1 oxidoreductase acting on CH-OH group of donor
Lotus japonicus, MapMan bin assignment (MapMan store resource 543)

Identifier: 50.1.1
Parent bin: Enzyme classification > EC_1 oxidoreductases

Genes assigned to this bin (72):
lotjagi1g1v0006200, lotjagi1g1v0006500, lotjagi1g1v0219400, lotjagi1g1v0448100, lotjagi1g1v0472000, lotjagi1g1v0578300, lotjagi1g1v0615700, lotjagi1g1v0624400, lotjagi1g1v0780300, lotjagi1g1v0780400, lotjagi1g1v0780500, lotjagi1g1v0780600, lotjagi1g1v0781100, lotjagi2g1v0063500, lotjagi2g1v0078800, lotjagi2g1v0187300, lotjagi2g1v0187400, lotjagi2g1v0187500, lotjagi2g1v0196100, lotjagi2g1v0329400, lotjagi2g1v0329500, lotjagi3g1v0130600, lotjagi3g1v0228400, lotjagi3g1v0228700, lotjagi3g1v0228800,
lotjagi3g1v0331500, lotjagi3g1v0378600, lotjagi3g1v0378700, lotjagi3g1v0378800, lotjagi3g1v0379000, lotjagi3g1v0379100, lotjagi3g1v0379300, lotjagi3g1v0379400, lotjagi3g1v0379800, lotjagi3g1v0379900, lotjagi3g1v0380000_lc, lotjagi3g1v0490700, lotjagi3g1v0490800, lotjagi3g1v0491000, lotjagi3g1v0551600, lotjagi4g1v0027200, lotjagi4g1v0041200, lotjagi4g1v0047300_lc, lotjagi4g1v0049000, lotjagi4g1v0049100, lotjagi4g1v0050600, lotjagi4g1v0061900, lotjagi4g1v0068000, lotjagi4g1v0144700, lotjagi4g1v0406500,
lotjagi4g1v0417300, lotjagi4g1v0445200, lotjagi5g1v0000700, lotjagi5g1v0003700, lotjagi5g1v0058500, lotjagi5g1v0194900, lotjagi5g1v0195000, lotjagi5g1v0299400_lc, lotjagi5g1v0310000_lc, lotjagi6g1v0022500, lotjagi6g1v0022600, lotjagi6g1v0063900, lotjagi6g1v0064500, lotjagi6g1v0064600, lotjagi6g1v0172500, lotjagi6g1v0206400, lotjagi6g1v0206700, lotjagi6g1v0266700, lotjagi6g1v0267800_lc, lotjagi6g1v0267900, lotjagi6g1v0348000, lotjagi6g1v0360300
